Alanine, aspartate and glutamate metabolism in Azospirillum brasilense Sp245
Subsystem of Path2Models BMID000000142399, a genome-scale metabolic model of Azospirillum brasilense Sp245. It holds 32 reactions and 27 genes.
The model assigns no subsystems; reactions are grouped by the KEGG pathway of their KEGG reaction, so a group may be only a fragment of its pathway. Arrows are two-way because the pipeline did not curate directions.

- H2O + L-glutamine zwitterion + 5-phosphoribosyl diphosphate ⇌ diphosphate(3-) + 5-phosphonato-D-ribosylaminium(1-) + L-glutamate in the intracellular. 5-phosphoribosylamine:diphosphate phospho-alpha-D-ribosyltransferase (glutamate-amidating) (EC 2.4.2.14), encoded by AZOBR_110090.
- H2O + 2 ATP + L-glutamine zwitterion + bicarbonate ⇌ 2 H(+) + carbamoyl phosphate(2-) + 2 ADP + L-glutamate + phosphate in the intracellular. hydrogen-carbonate:L-glutamine amido-ligase (ADP-forming, carbamate-phosphorylating) (EC 6.3.5.5), encoded by AZOBR_150132 or AZOBR_180250.
- H(+) + N-carbamoyl-L-aspartate(2-) + phosphate ⇌ carbamoyl phosphate(2-) + L-aspartate(1-) in the intracellular. carbamoyl-phosphate:L-aspartate carbamoyltransferase (EC 2.1.3.2), encoded by AZOBR_p1130184.
- H(+) + IMP(2-) + L-aspartate(1-) + GTP ⇌ 2 H(+) + GDP(2-) + N(6)-(1,2-dicarboxylatoethyl)-AMP(4-) + phosphate in the intracellular. IMP:L-aspartate ligase (GDP-forming) (EC 6.3.4.4), encoded by AZOBR_150079.
- AMP + fumarate(2-) ⇌ N(6)-(1,2-dicarboxylatoethyl)-AMP(4-) in the intracellular. N6-(1,2-dicarboxyethyl)AMP AMP-lyase (fumarate-forming) (EC 4.3.2.2), encoded by AZOBR_40390.
- H2O + ATP + L-glutamine zwitterion + L-aspartate(1-) ⇌ H(+) + diphosphate(3-) + AMP + L-asparagine zwitterion + L-glutamate in the intracellular. L-aspartate:L-glutamine amido-ligase (AMP-forming) (EC 6.3.5.4), encoded by AZOBR_p1110151 or AZOBR_p210070.
- H(+) + diphosphate(3-) + AMP + L-asparagine zwitterion ⇌ NH4(+) + ATP + L-aspartate(1-) in the intracellular. L-aspartate:ammonia ligase (AMP-forming) (EC 6.3.1.1, 6.3.5.4), encoded by AZOBR_p1110151 or AZOBR_p210070.
- H(+) + L-aspartate(1-) ⇌ CO(2) + L-alanine zwitterion in the intracellular. L-aspartate 4-carboxy-lyase (L-alanine-forming) (EC 4.1.1.12), encoded by AZOBR_p430032.
- H2O + L-alanine zwitterion + NAD(+) ⇌ H(+) + NADH(2-) + NH4(+) + pyruvate in the intracellular. L-Alanine:NAD+ oxidoreductase (deaminating) (EC 1.4.1.1), encoded by AZOBR_120007.
- 2 H(+) + NADH(2-) + succinate(2-) ⇌ 4-oxobutanoate + H2O + NAD(+) in the intracellular. Succinate-semialdehyde:NAD+ oxidoreductase (EC 1.2.1.16, 1.2.1.24), encoded by AZOBR_140167 or AZOBR_p1120048.
- H2O + NAD(+) + L-glutamate ⇌ H(+) + NADH(2-) + NH4(+) + 2-oxoglutarate in the intracellular. L-glutamate:NAD+ oxidoreductase (deaminating) (EC 1.4.1.2, 1.4.1.3, 1.4.1.4), encoded by AZOBR_10032 or AZOBR_p210091 or AZOBR_180265.
- oxaloacetate + L-glutamate ⇌ 2-oxoglutarate + L-aspartate(1-) in the intracellular. L-Aspartate:2-oxoglutarate aminotransferase (EC 2.6.1.1), encoded by AZOBR_180265.
- H2O + NADP(+) + L-glutamate ⇌ H(+) + NH4(+) + 2-oxoglutarate + NADPH in the intracellular. L-Glutamate:NADP+ oxidoreductase (deaminating) (EC 1.4.1.13, 1.4.1.2, 1.4.1.3, 1.4.1.4), encoded by AZOBR_p210091 or AZOBR_10032 or AZOBR_180265.
- 4-oxobutanoate + L-glutamate ⇌ 4-aminobutanoate + 2-oxoglutarate in the intracellular. 4-aminobutanoate:2-oxoglutarate aminotransferase (EC 2.6.1.19), encoded by AZOBR_40214.
- 4-oxobutanoate + L-alanine zwitterion ⇌ 4-aminobutanoate + pyruvate in the intracellular. 4-aminobutyrate transaminase (pyruvate dependent) (EC 2.6.1.-, 2.6.1.96), encoded by AZOBR_40214.
- pyruvate + L-glutamate ⇌ 2-oxoglutarate + L-alanine zwitterion in the intracellular. L-Alanine:2-oxoglutarate aminotransferase (EC 2.6.1.2), encoded by AZOBR_120007.
- H(+) + NADH(2-) + 2-oxoglutarate + L-glutamine zwitterion ⇌ NAD(+) + 2 L-glutamate in the intracellular. L-glutamate:NAD+ oxidoreductase (transaminating) (EC 1.4.1.14), encoded by AZOBR_10032 or AZOBR_180265 or AZOBR_p210091 or AZOBR_p1110151 or AZOBR_p210070.
- H(+) + L-glutamine zwitterion + ADP + phosphate ⇌ NH4(+) + ATP + L-glutamate in the intracellular. L-Glutamate:ammonia ligase (ADP-forming) (EC 6.3.1.2), encoded by AZOBR_100228 or AZOBR_130018.
- 2 H2O + (S)-1-pyrroline-5-carboxylate + NAD(+) ⇌ H(+) + NADH(2-) + L-glutamate in the intracellular. (S)-1-pyrroline-5-carboxylate:NAD+ oxidoreductase (EC 1.5.1.-, 1.5.1.12), encoded by AZOBR_p230016.
- 2 H2O + (S)-1-pyrroline-5-carboxylate + NADP(+) ⇌ H(+) + NADPH + L-glutamate in the intracellular. (S)-1-pyrroline-5-carboxylate:NADP+ oxidoreductase (EC 1.5.1.12), encoded by AZOBR_p230016.
- L-glutamine zwitterion + beta-D-fructofuranose 6-phosphate(2-) ⇌ 2-ammonio-2-deoxy-D-glucopyranose 6-phosphate(1-) + L-glutamate in the intracellular. L-glutamine:D-fructose-6-phosphate isomerase (deaminating) (EC 2.6.1.16), encoded by AZOBR_140158 or AZOBR_p280005 or AZOBR_10128.
- H2O + L-glutamine zwitterion ⇌ NH4(+) + L-glutamate in the intracellular. L-Glutamine amidohydrolase (EC 1.4.1.13, 1.4.7.1, 3.5.1.2, 3.5.1.38, 4.3.3.6, 6.3.5.4, 6.3.5.5), encoded by AZOBR_100228 or AZOBR_130018.
- H(+) + 2-oxoglutarate + L-glutamine zwitterion + NADPH ⇌ NADP(+) + 2 L-glutamate in the intracellular. L-Glutamate:NADP+ oxidoreductase (transaminating) (EC 1.4.1.13), encoded by AZOBR_10032 or AZOBR_180265 or AZOBR_p210091 or AZOBR_p1110151 or AZOBR_p210070.
- 2 H(+) + succinate(2-) + NADPH ⇌ 4-oxobutanoate + H2O + NADP(+) in the intracellular. Succinate-semialdehyde:NADP+ oxidoreductase (EC 1.2.1.16, 1.2.1.79), encoded by AZOBR_140167 or AZOBR_p1120048.
- H2O + dioxygen + L-aspartate(1-) ⇌ NH4(+) + hydrogen peroxide + oxaloacetate in the intracellular. L-Aspartic acid:oxygen oxidoreductase (deaminating) (EC 1.4.3.15, 1.4.3.16, 1.4.3.2), encoded by AZOBR_p1100108.
- NH4(+) + L-aspartate(1-) ⇌ L-asparagine zwitterion + H2O in the intracellular. L-Asparagine amidohydrolase (EC 3.5.1.1, 3.5.1.38, 3.5.5.4), encoded by AZOBR_p1110151 or AZOBR_p210070.
- 3 H(+) + carbamoyl phosphate(2-) + 2 ADP + phosphate ⇌ CO(2) + NH4(+) + H2O + 2 ATP in the intracellular. Carbon-dioxide:ammonia ligase (ADP-forming,carbamate-phosphorylating) (EC 6.3.4.16), encoded by AZOBR_190007.
- pyruvate + L-aspartate(1-) ⇌ L-alanine zwitterion + oxaloacetate in the intracellular. L-alanine:oxaloacetate aminotransferase (EC 2.6.1.12), encoded by AZOBR_120007.
- pyruvate + glycine ⇌ L-alanine zwitterion + glyoxylate in the intracellular. L-Alanine:glyoxylate aminotransferase (EC 2.6.1.44), encoded by AZOBR_120007.
- D-aspartate(1-) ⇌ L-aspartate(1-) in the intracellular. aspartate racemase (EC 5.1.1.13), encoded by AZOBR_p1140101.
- H(+) + diphosphate(3-) + AMP + (N(omega)-L-arginino)succinate(1-) ⇌ L-citrulline zwitterion + ATP + L-aspartate(1-) in the intracellular. L-Citrulline:L-aspartate ligase (AMP-forming) (EC 6.3.4.5), encoded by AZOBR_10163.
- L-argininium(1+) + fumarate(2-) ⇌ (N(omega)-L-arginino)succinate(1-) in the intracellular. 2-(Nomega-L-arginino)succinate arginine-lyase (fumarate-forming) (EC 4.3.2.1), encoded by AZOBR_p140086.